A KEGG organism pathway
Organism: Vibrio sp. EJY3 (Prokaryotes > Bacteria > other Gammaproteobacteria > Vibrio)
The steps and any description are KEGG's general ones. This genome's genes are matched to them by orthology.

Reaction sequence 1:
Step 1: D-Erythrose 4-phosphate <=> 4-Phospho-D-erythronate. D-Erythrose 4-phosphate + NAD+ + H2O <=> 4-Phospho-D-erythronate + NADH + H+ (R01825, EC 1.2.1.72). Catalysed by D-erythrose 4-phosphate dehydrogenase: VEJY3_13390.
Step 2: 4-Phospho-D-erythronate <=> 2-Oxo-3-hydroxy-4-phosphobutanoate. 4-Phospho-D-erythronate + NAD+ <=> 2-Oxo-3-hydroxy-4-phosphobutanoate + NADH + H+ (R04210, EC 1.1.1.290). Catalysed by erythronate-4-phosphate dehydrogenase: VEJY3_11295.
Step 3: 2-Oxo-3-hydroxy-4-phosphobutanoate <=> O-Phospho-4-hydroxy-L-threonine. O-Phospho-4-hydroxy-L-threonine + 2-Oxoglutarate <=> 2-Oxo-3-hydroxy-4-phosphobutanoate + L-Glutamate (R05085, EC 2.6.1.52). Catalysed by phosphoserine aminotransferase: VEJY3_06020.
Step 4: O-Phospho-4-hydroxy-L-threonine => 2-Amino-3-oxo-4-phosphonooxybutyrate. O-Phospho-4-hydroxy-L-threonine + NAD+ <=> 2-Amino-3-oxo-4-phosphonooxybutyrate + NADH + H+ (R05681, EC 1.1.1.262). Catalysed by 4-hydroxythreonine-4-phosphate dehydrogenase: pdxA (VEJY3_01650).
Step 5: 2-Amino-3-oxo-4-phosphonooxybutyrate => 3-Amino-2-oxopropyl phosphate. 2-Amino-3-oxo-4-phosphonooxybutyrate <=> 3-Amino-2-oxopropyl phosphate + CO2 (R07406, EC 1.1.1.262). Catalysed by 4-hydroxythreonine-4-phosphate dehydrogenase: pdxA.
Step 6: 3-Amino-2-oxopropyl phosphate => Pyridoxine phosphate. 3-Amino-2-oxopropyl phosphate + 1-Deoxy-D-xylulose 5-phosphate <=> Pyridoxine phosphate + Orthophosphate + 2 H2O (R05838, EC 2.6.99.2). Catalysed by pyridoxine 5-phosphate synthase: VEJY3_13250.
Step 7: Pyridoxine phosphate => Pyridoxal phosphate. Pyridoxine phosphate + Oxygen <=> Hydrogen peroxide + Pyridoxal phosphate (R00278, EC 1.4.3.5). Catalysed by pyridoxamine 5'-phosphate oxidase: VEJY3_24311.

Further reactions:
O-Phospho-4-hydroxy-L-threonine => 4-Hydroxy-L-threonine. O-Phospho-4-hydroxy-L-threonine + H2O <=> 4-Hydroxy-L-threonine + Orthophosphate (R05086, EC 4.2.3.1). Catalysed by threonine synthase: VEJY3_02240.
Pyridoxal => Pyridoxal phosphate. ATP + Pyridoxal <=> ADP + Pyridoxal phosphate (R00174, EC 2.7.1.35). Catalysed by pyridoxine kinase: VEJY3_21246, VEJY3_22701, VEJY3_23751.
Pyridoxal phosphate => Pyridoxal. Pyridoxal phosphate + H2O <=> Pyridoxal + Orthophosphate (R00173, EC 3.1.3.74). Catalysed by sugar-phosphatase / pyridoxal phosphatase: VEJY3_15015.
Pyridoxine <=> Pyridoxal. Pyridoxine + Oxygen <=> Pyridoxal + Hydrogen peroxide (R01711, EC 1.4.3.5). Catalysed by pyridoxamine 5'-phosphate oxidase: VEJY3_24311.
Pyridoxine => Pyridoxine phosphate. ATP + Pyridoxine <=> ADP + Pyridoxine phosphate (R01909, EC 2.7.1.35). Catalysed by pyridoxine kinase: VEJY3_21246, VEJY3_22701, VEJY3_23751.
Pyridoxine phosphate => Pyridoxine. Pyridoxine + Orthophosphate <=> Pyridoxine phosphate + H2O (R01911, EC 3.1.3.74). Catalysed by sugar-phosphatase / pyridoxal phosphatase: VEJY3_15015.
Pyridoxamine phosphate => Pyridoxal phosphate. Pyridoxamine phosphate + H2O + Oxygen <=> Pyridoxal phosphate + Ammonia + Hydrogen peroxide (R00277, EC 1.4.3.5). Catalysed by pyridoxamine 5'-phosphate oxidase: VEJY3_24311.
Pyridoxamine <=> Pyridoxal. Pyridoxamine + H2O + Oxygen <=> Pyridoxal + Ammonia + Hydrogen peroxide (R01710, EC 1.4.3.5). Catalysed by pyridoxamine 5'-phosphate oxidase: VEJY3_24311.
Pyridoxamine => Pyridoxamine phosphate. ATP + Pyridoxamine <=> ADP + Pyridoxamine phosphate (R02493, EC 2.7.1.35). Catalysed by pyridoxine kinase: VEJY3_21246, VEJY3_22701, VEJY3_23751.

The pathway described above: Vitamin B6 metabolism - Vibrio sp. EJY3
KEGG pathway vej00750
Class: Metabolism > Metabolism of cofactors and vitamins

Modules complete in this genome:
Pyridoxal phosphate biosynthesis, erythrose-4P => pyridoxal-P (M00124)
